Organism: Pseudomonas tructae. Proteins placed by automatic annotation (unreviewed entries).

Sub-pathway: glycolate from 2-phosphoglycolate
Step 1 of 1: phosphoglycolate phosphatase (EC 3.1.3.18). Genes: EXN22_25100 (A0A411MPS5)
  2-phosphoglycolate + H2O = glycolate + phosphate [RHEA:14369]

Pathway: glycolate biosynthesis (organic acid metabolism) in Pseudomonas tructae.
